Pathway: Mycolic acid biosynthesis - Ralstonia wenshanensis
KEGG pathway rwe00074
Organism: Ralstonia wenshanensis (Prokaryotes > Bacteria > Betaproteobacteria > Ralstonia)
Genes are placed on KEGG's reference pathway by orthology. The organism may not use every step.
Only part of this genome's gene assignments is listed here.
Class: Metabolism > Lipid metabolism

Mycolic acids are alpha-alkyl, beta-hydroxy long-chain fatty acids, which are essential components of the cell walls of mycobacteria and related bacteria such as Nocardia and Rhodococcus. The structures of mycolic acids are composed of a meromycolic chain and an alpha-branch. Functional groups and carbon chain lengths vary depending on the genus, species and strain levels of bacteria. Corynebacteria also synthesize mycolic acids, called corynomycolic acids, which are shorter and less modified than mycobacterial mycolic acids. In mycobacteria, the biosynthetic pathway starts with de novo synthesis and elongation of fatty acids by FAS I and FAS II, respectively. FAS II products undergo further elongation, desaturation and modification to produce meromycolic acids, while carboxylation of very-long-chain acyl-CoA further elongated by FAS I yields carboxyacyl-CoA (alpha-branch). Mycolic beta-ketoester formed by condensation of the activated meromycolic chain and the carboxylated acyl chain, upon reduction, leads to the mature mycolate, TMM (trehalose monomycolate). Mycolyltransferase (Ag85) then catalyzes the transfer of a mycolate from TMM to the cell wall arabinogalactan and to other TMMs to form mAGP and TDM (trehalose dimycolate), respectively.

Reactions:
- Malonyl-CoA + Acyl-carrier protein => Malonyl-[acyl-carrier protein]. Malonyl-CoA + Acyl-carrier protein <=> CoA + Malonyl-[acyl-carrier protein] (R01626, EC 2.3.1.39). Catalysed by [acyl-carrier-protein] S-malonyltransferase: fabD (KOL96_12615).
- Apo-[acyl-carrier protein] => Acyl-carrier protein. CoA + Apo-[acyl-carrier protein] <=> Adenosine 3',5'-bisphosphate + Acyl-carrier protein (R01625, EC 2.7.8.7). Catalysed by holo-[acyl-carrier protein] synthase: acpS (KOL96_12695).
